Steroid biosynthesis in Corvus moneduloides

Class: Lipid metabolism. Proteins placed by automatic annotation (unreviewed entries).

Other members. Genes: LOC116447446 (A0A8C3DKP5)
